Folate biosynthesis in Candidatus Kinetoplastibacterium blastocrithidii (ex Strigomonas culicis)
Subsystem of Path2Models BMID000000142631, a genome-scale metabolic model of Candidatus Kinetoplastibacterium blastocrithidii (ex Strigomonas culicis). It holds 17 reactions and 8 genes.
The model assigns no subsystems; reactions are grouped by the KEGG pathway of their KEGG reaction, so a group may be only a fragment of its pathway. Arrows are two-way because the pipeline did not curate directions.

- H(+) + NADH(2-) + folate <-> dihydrofolate(2-) + NAD(+) in the intracellular. dihydrofolate:NAD+ oxidoreductase (EC 1.5.1.3), encoded by CKBE_00254. KEGG R02235.
- H(+) + NADH(2-) + dihydrofolate(2-) <-> (6S)-5,6,7,8-tetrahydrofolate + NAD(+) in the intracellular. 5,6,7,8-tetrahydrofolate:NAD+ oxidoreductase (EC 1.5.1.3), encoded by CKBE_00254. KEGG R00936.
- 2 H(+) + 2 NADH(2-) + folate <-> (6S)-5,6,7,8-tetrahydrofolate + 2 NAD(+) in the intracellular. 5,6,7,8-tetrahydrofolate:NAD+ oxidoreductase (EC 1.5.1.3), encoded by CKBE_00254. KEGG R00937.
- H(+) + dihydrofolate(2-) + NADPH <-> NADP(+) + (6S)-5,6,7,8-tetrahydrofolate in the intracellular. 5,6,7,8-tetrahydrofolate:NADP+ oxidoreductase (EC 1.5.1.3), encoded by CKBE_00254. KEGG R00939.
- H(+) + NADPH + folate <-> dihydrofolate(2-) + NADP(+) in the intracellular. dihydrofolate:NADP+ oxidoreductase (EC 1.5.1.3), encoded by CKBE_00254. KEGG R02236.
- H(+) + dihydrofolate(2-) + ADP + phosphate <-> ATP + L-glutamate + 7,8-dihydropteroate in the intracellular. 7,8-dihydropteroate:L-glutamate ligase (ADP-forming) (EC 6.3.2.12, 6.3.2.17), encoded by CKBE_00434. KEGG R02237.
- 2-Amino-4-hydroxy-6-hydroxymethyl-7,8-dihydropteridine diphosphate + 4-aminobenzoate <-> diphosphate(3-) + 7,8-dihydropteroate in the intracellular. 2-amino-4-hydroxy-6-hydroxymethyl-7,8-dihydropteridine-diphosphate:4-aminobenzoate 2-amino-4-hydroxydihydropteridine-6-methenyltransferase (EC 2.5.1.15), encoded by CKBE_00308. KEGG R03067.
- H2O + 7,8-dihydropteroate <-> 4-aminobenzoate + 2-amino-6-(hydroxymethyl)-7,8-dihydropteridin-4-ol in the intracellular. 2-amino-4-hydroxy-6-hydroxymethyl-7,8-dihydropteridine:4-aminobenzoate 2-amino-4-hydroxydihydropteridine-6-methenyltransferase (EC 2.5.1.15), encoded by CKBE_00308. KEGG R03066.
- H(+) + 2-Amino-4-hydroxy-6-hydroxymethyl-7,8-dihydropteridine diphosphate + AMP <-> ATP + 2-amino-6-(hydroxymethyl)-7,8-dihydropteridin-4-ol in the intracellular. ATP:2-amino-4-hydroxy-6-hydroxymethyl-7,8-dihydropteridine 6'-pyrophosphotransferase (EC 2.7.6.3), encoded by CKBE_00676. KEGG R03503.
- 7,8-dihydroneopterin <-> glycolaldehyde + 2-amino-6-(hydroxymethyl)-7,8-dihydropteridin-4-ol in the intracellular. 2-amino-4-hydroxy-6-(D-erythro-1,2,3-trihydroxypropyl)-7,8-dihydropteridine glycolaldehyde-lyase (EC 4.1.2.25), encoded by CKBE_00211. KEGG R03504.
- Tetrahydrofolyl-[Glu](n) + ATP + L-glutamate <-> Tetrahydrofolyl-[Glu](n) + ADP + phosphate in the intracellular. Tetrahydrofolyl-[Glu](n):L-glutamate gamma-ligase (ADP-forming) (EC 6.3.2.17), encoded by CKBE_00434. KEGG R04241.
- ATP + (6S)-5,6,7,8-tetrahydrofolate + L-glutamate <-> a tetrahydrofolate-glutamate + ADP + phosphate in the intracellular. Tetrahydrofolate:L-glutamate gamma-ligase (ADP-forming) (EC 6.3.2.17), encoded by CKBE_00434. KEGG R00942.
- 2 H(+) + 2 NADPH + folate <-> 2 NADP(+) + (6S)-5,6,7,8-tetrahydrofolate in the intracellular. 5,6,7,8-tetrahydrofolate:NADP+ oxidoreductase (EC 1.5.1.3), encoded by CKBE_00254. KEGG R00940.
- 3 H(+) + 7-cyano-7-deazaguanine + 2 NADPH <-> 7-ammoniomethyl-7-deazaguanine + 2 NADP(+) in the intracellular. 7-aminomethyl-7-carbaguanine:NADP+ oxidoreductase (EC 1.7.1.13), encoded by CKBE_00706. KEGG R07605.
- H(+) + H2O + 7-cyano-7-deazaguanine + ADP + phosphate <-> NH4(+) + ATP + 7-carboxy-7-deazaguanine in the intracellular. 7-carboxy-7-carbaguanine:ammonia ligase (ADP-forming) (EC 6.3.4.20), encoded by CKBE_00242. KEGG R09978.
- H(+) + triphosphate(4-) + 6-pyruvoyl-5,6,7,8-tetrahydropterin <-> H(+) + 7,8-dihydroneopterin 3'-triphosphate(4-) in the intracellular. 2-amino-4-hydroxy-6-(erythro-1,2,3-trihydroxypropyl) dihydropteridine triphosphate lyase (EC 4.2.3.12), encoded by CKBE_00384. KEGG R04286.
- H(+) + H2O + 7,8-dihydroneopterin 3'-triphosphate(4-) <-> 2 H(+) + 6-carboxy-5,6,7,8-tetrahydropterin + triphosphate(4-) + acetaldehyde in the intracellular. 7,8-dihydroneopterin 3'-triphosphate acetaldehyde-lyase (6-carboxy-5,6,7,8-tetrahydropterin and triphosphate-forming) (EC 4.1.2.50), encoded by CKBE_00384. KEGG R09959.